Organism: Calamus simplicifolius
Source: MapMan bin assignment (PLAZA 5.0)

Genes assigned to this bin (4):
CALSI_Maker00039271, CALSI_Maker00025897, CALSI_Maker00039782, CALSI_Maker00039786

MapMan bin: Protein homeostasis > ubiquitin-proteasome system > 26S proteasome > 19S regulatory particle > non-ATPase components > regulatory component RPN6
Identifier: 19.2.5.2.2.5
Parent bin: Protein homeostasis > ubiquitin-proteasome system > 26S proteasome > 19S regulatory particle > non-ATPase components
